Complex: Predicted complex DMWD-FERMT2-PHLPP1-SGO1 and others
Organism: Homo sapiens
Complex Portal accession: CPX-19746

Components:
1. PHLPP1 (PH domain leucine-rich repeat-containing protein phosphatase 1, UniProt O60346)
2. USP12 (Ubiquitin carboxyl-terminal hydrolase 12, UniProt O75317)
3. USP46 (Ubiquitin carboxyl-terminal hydrolase 46, UniProt P62068)
4. DMWD (Dystrophia myotonica WD repeat-containing protein, UniProt Q09019)
5. SGO1 (Shugoshin 1, UniProt Q5FBB7)
6. WDR48 (WD repeat-containing protein 48, UniProt Q8TAF3)
7. WDR20 (WD repeat-containing protein 20, UniProt Q8TBZ3)
8. FERMT2 (Fermitin family homolog 2, UniProt Q96AC1)

hu.MAP: huMAP3_09502.1
Evidence: machine learning method evidence used in automatic assertion (ECO:0008004)